L-homocysteine biosynthesis in Edaphosphingomonas fennica

Class: Amino-acid biosynthesis. Proteins placed by automatic annotation (unreviewed entries).

Sub-pathway: L-homocysteine from S-adenosyl-L-homocysteine
Step 1 of 1: adenosylhomocysteinase (EC 3.13.2.1). Genes: ahcY (CV103_10585, A0A2T4HYF7)
  S-adenosyl-L-homocysteine + H2O = L-homocysteine + adenosine [RHEA:21708]
